A KEGG organism pathway
Organism: Paracoccidioides lutzii Pb01 (Eukaryotes > Fungi > Ascomycetes > Eurotiomycetes)
The steps and any description are KEGG's general ones. This genome's genes are matched to them by orthology.
Only part of this genome's gene assignments is listed here.

[Reaction sequence 1]
(1) L-Tyrosine <=> 3-(4-Hydroxyphenyl)pyruvate. L-Tyrosine + 2-Oxoglutarate <=> 3-(4-Hydroxyphenyl)pyruvate + L-Glutamate (R00734, EC 2.6.1.1, 2.6.1.5, 2.6.1.57, 2.6.1.9). Catalysed by histidinol-phosphate aminotransferase: PAAG_02180; aromatic amino acid aminotransferase I / 2-aminoadipate transaminase: PAAG_05743; aspartate aminotransferase, cytoplasmic: PAAG_01144, PAAG_06506; aspartate aminotransferase, mitochondrial: PAAG_02603.
(2) 3-(4-Hydroxyphenyl)pyruvate => Homogentisate. 3-(4-Hydroxyphenyl)pyruvate + Oxygen <=> Homogentisate + CO2 (R02521, EC 1.13.11.27). Catalysed by 4-hydroxyphenylpyruvate dioxygenase: PAAG_02615, PAAG_08166.
(3) Homogentisate => 4-Maleylacetoacetate. Homogentisate + Oxygen <=> 4-Maleylacetoacetate (R02519, EC 1.13.11.5). Catalysed by homogentisate 1,2-dioxygenase: PAAG_08164.
(4) 4-Maleylacetoacetate <=> 4-Fumarylacetoacetate (R03181, EC 5.2.1.2). Catalysed by maleylacetoacetate isomerase: PAAG_08162.
(5) 4-Fumarylacetoacetate => Acetoacetate + Fumarate. Acetoacetate + Fumarate <=> 4-Fumarylacetoacetate + H2O (R01364, EC 3.7.1.2). Catalysed by fumarylacetoacetase: PAAG_08163.

[Reaction sequence 2 (genes listed for only part of it)]
(1) L-Tyrosine => 3,4-Dihydroxy-L-phenylalanine. L-Tyrosine + Oxygen <=> 3,4-Dihydroxy-L-phenylalanine + H2O (R00731, EC 1.14.18.1). Catalysed by tyrosinase: PAAG_00580, PAAG_00699, PAAG_01024, PAAG_06439, PAAG_06600, PAAG_08820.
(2) 3,4-Dihydroxy-L-phenylalanine => Dopamine. 3,4-Dihydroxy-L-phenylalanine <=> Dopamine + CO2 (R02080, EC 4.1.1.28). Catalysed by aromatic-L-amino-acid/L-tryptophan decarboxylase: PAAG_01563.
(3) Dopamine => L-Noradrenaline. Reaction R02535.
(4) L-Noradrenaline => L-Adrenaline. Reaction R02533.

[Further reactions]
* 3,4-Dihydroxyphenylacetate => Homovanillate. S-Adenosyl-L-methionine + 3,4-Dihydroxyphenylacetate <=> S-Adenosyl-L-homocysteine + Homovanillate (R03304, EC 2.1.1.6). Catalysed by catechol O-methyltransferase: PAAG_04908 (PAAG_11954).
* 5,6-Dihydroxyindole => Indole-5,6-quinone. 2 5,6-Dihydroxyindole + Oxygen <=> 2 Indole-5,6-quinone + 2 H2O (R04884, EC 1.14.18.1). Catalysed by tyrosinase: PAAG_00580, PAAG_00699, PAAG_01024, PAAG_06439, PAAG_06600, PAAG_08820.
* L-Tyrosine => Tyramine. L-Tyrosine <=> Tyramine + CO2 (R00736, EC 4.1.1.28). Catalysed by aromatic-L-amino-acid/L-tryptophan decarboxylase: PAAG_01563.
* Tyramine => 4-Hydroxyphenylacetaldehyde. Tyramine + H2O + Oxygen <=> 4-Hydroxyphenylacetaldehyde + Ammonia + Hydrogen peroxide (R02382, EC 1.4.3.21). Catalysed by primary-amine oxidase: PAAG_02065, PAAG_02222, PAAG_03755, PAAG_08658.
* 3-Fumarylpyruvate => Pyruvate + Fumarate. 3-Fumarylpyruvate + H2O <=> Fumarate + Pyruvate (R01085, EC 3.7.1.5). Catalysed by acylpyruvate hydrolase: PAAG_00691.
* L-Tyrosine => Dopaquinone. 3,4-Dihydroxy-L-phenylalanine + L-Tyrosine + Oxygen <=> Dopaquinone + 3,4-Dihydroxy-L-phenylalanine + H2O (R02078, EC 1.14.18.1). Catalysed by tyrosinase: PAAG_00580, PAAG_00699, PAAG_01024, PAAG_06439, PAAG_06600, PAAG_08820.
* 3-(4-Hydroxyphenyl)pyruvate <=> 2-Hydroxy-3-(4-hydroxyphenyl)propenoate (R03342, EC 5.3.2.1). Catalysed by phenylpyruvate tautomerase: PAAG_01158.
* 2,4-Dihydroxyhept-2-enedioate => Succinate semialdehyde. Succinate semialdehyde + Pyruvate <=> 2,4-Dihydroxyhept-2-enedioate (R01647, EC 4.1.2.52). Catalysed by 4-hydroxy-2-oxoheptanedioate aldolase: PAAG_02975.
* Succinate semialdehyde => Succinate. Succinate semialdehyde + NAD+ + H2O <=> Succinate + NADH + H+ (R00713, EC 1.2.1.16). Catalysed by succinate-semialdehyde dehydrogenase / glutarate-semialdehyde dehydrogenase: PAAG_08718.
* Succinate semialdehyde => Succinate. Succinate semialdehyde + NADP+ + H2O <=> Succinate + NADPH + H+ (R00714, EC 1.2.1.16, 1.2.1.79). Catalysed by succinate-semialdehyde dehydrogenase / glutarate-semialdehyde dehydrogenase: PAAG_08718.
* Dopamine => 3,4-Dihydroxyphenylacetaldehyde. Dopamine + H2O + Oxygen <=> 3,4-Dihydroxyphenylacetaldehyde + Ammonia + Hydrogen peroxide (R04300, EC 1.4.3.21). Catalysed by primary-amine oxidase: PAAG_02065, PAAG_02222, PAAG_03755, PAAG_08658.
* Dopamine => 3-Methoxytyramine. S-Adenosyl-L-methionine + Dopamine <=> S-Adenosyl-L-homocysteine + 3-Methoxytyramine (R04301, EC 2.1.1.6). Catalysed by catechol O-methyltransferase: PAAG_04908.
* 3,4-Dihydroxymandelate <=> 3-Methoxy-4-hydroxymandelate. S-Adenosyl-L-methionine + 3,4-Dihydroxymandelate <=> S-Adenosyl-L-homocysteine + 3-Methoxy-4-hydroxymandelate (R04887, EC 2.1.1.6). Catalysed by catechol O-methyltransferase: PAAG_04908.
* L-Noradrenaline => L-Normetanephrine. S-Adenosyl-L-methionine + L-Noradrenaline <=> S-Adenosyl-L-homocysteine + L-Normetanephrine (R02534, EC 2.1.1.6). Catalysed by catechol O-methyltransferase: PAAG_04908.
* L-Adrenaline => L-Metanephrine. S-Adenosyl-L-methionine + L-Adrenaline <=> S-Adenosyl-L-homocysteine + L-Metanephrine (R02920, EC 2.1.1.6). Catalysed by catechol O-methyltransferase: PAAG_04908.
* 3,4-Dihydroxyphenylethyleneglycol <=> 3,4-Dihydroxymandelaldehyde. 3,4-Dihydroxyphenylethyleneglycol + NAD+ <=> 3,4-Dihydroxymandelaldehyde + NADH + H+ (R04880, EC 1.1.1.1). Catalysed by S-(hydroxymethyl)glutathione dehydrogenase / alcohol dehydrogenase: PAAG_03774; alcohol dehydrogenase, propanol-preferring: PAAG_00403, PAAG_06715.
* 3,4-Dihydroxyphenylethyleneglycol => 3-Methoxy-4-hydroxyphenylethyleneglycol. S-Adenosyl-L-methionine + 3,4-Dihydroxyphenylethyleneglycol <=> S-Adenosyl-L-homocysteine + 3-Methoxy-4-hydroxyphenylethyleneglycol (R04881, EC 2.1.1.6). Catalysed by catechol O-methyltransferase: PAAG_04908.

Name of this pathway: Tyrosine metabolism - Paracoccidioides lutzii Pb01
KEGG pathway pbl00350
Class: Metabolism > Amino acid metabolism

[Modules complete in this genome]
* Tyrosine degradation, tyrosine => homogentisate (M00044)
